Pathway: Selenocompound metabolism - Rubrobacter tropicus
KEGG pathway rub00450
Organism: Rubrobacter tropicus (Prokaryotes > Bacteria > Actinomycetota > Rubrobacter)
The steps and any description are KEGG's general ones. This genome's genes are matched to them by orthology.
Class: Metabolism > Metabolism of other amino acids

Reactions
Hydrogen selenide => Selenophosphoric acid. ATP + Hydrogen selenide + H2O <=> AMP + Selenophosphoric acid + Orthophosphate (R03595, EC 2.7.9.3). Catalysed by selenide, water dikinase: selD (GBA63_13770).
L-Seryl-tRNA(Sec) + Selenophosphoric acid => L-Selenocysteinyl-tRNA(Sec). L-Seryl-tRNA(Sec) + Selenophosphoric acid <=> L-Selenocysteinyl-tRNA(Sec) + Orthophosphate (R08219, EC 2.9.1.1). Catalysed by L-seryl-tRNA(Ser) seleniumtransferase: GBA63_12705.
Selenate => Adenylyl selenate. ATP + Selenate <=> Diphosphate + Adenylyl selenate (R04929, EC 2.7.7.4). Catalysed by sulfate adenylyltransferase: sat (GBA63_04955), sat (GBA63_07090).
Se-Methyl-L-selenocysteine => Methaneselenol. Se-Methyl-L-selenocysteine + H2O <=> Pyruvate + Ammonia + Methaneselenol (R09366, EC 4.4.1.1). Catalysed by cystathionine gamma-lyase: GBA63_01475.
L-Selenocysteine => L-Selenocystathionine. O-Phosphorylhomoserine + L-Selenocysteine <=> L-Selenocystathionine + Orthophosphate (R04944, EC 2.5.1.48). Catalysed by cystathionine gamma-synthase: GBA63_03455.
Selenohomocysteine => L-Selenomethionine. Selenohomocysteine + 5-Methyltetrahydropteroyltri-L-glutamate <=> L-Selenomethionine + Tetrahydropteroyltri-L-glutamate (R09365, EC 2.1.1.13). Catalysed by 5-methyltetrahydrofolate--homocysteine methyltransferase: metH (GBA63_06510); methionine synthase / methylenetetrahydrofolate reductase (NADH): GBA63_06515.
L-Selenomethionine => Methaneselenol. L-Selenomethionine + H2O <=> Methaneselenol + Ammonia + 2-Oxobutanoate (R04770, EC 4.4.1.1). Catalysed by cystathionine gamma-lyase: GBA63_01475.
L-Selenomethionine => Selenomethionyl-tRNA(Met). ATP + L-Selenomethionine + tRNA(Met) <=> AMP + Diphosphate + Selenomethionyl-tRNA(Met) (R04773, EC 6.1.1.10). Catalysed by methionyl-tRNA synthetase: metG (GBA63_03215).
L-Selenocysteine => L-Selenocystathionine. O-Succinyl-L-homoserine + L-Selenocysteine <=> L-Selenocystathionine + Succinate (R04946, EC 2.5.1.48). Catalysed by cystathionine gamma-synthase: GBA63_03455.
Selenite => Hydrogen selenide. Hydrogen selenide + 3 NADP+ + 3 H2O <=> Selenite + 3 NADPH + 5 H+ (R03596, EC 1.8.1.9). Catalysed by thioredoxin reductase (NADPH): trxB (GBA63_00560), GBA63_07845, trxB (GBA63_09075), GBA63_12245, GBA63_12250, GBA63_13250.
Methylselenic acid => Methaneselenol. 2 NADPH + 2 H+ + Methylselenic acid <=> 2 NADP+ + 2 H2O + Methaneselenol (R09372, EC 1.8.1.9). Catalysed by thioredoxin reductase (NADPH): trxB, GBA63_07845, GBA63_12245, GBA63_12250, GBA63_13250.
